Corynebacterium-Pseudopelargi (paromita98/RECONSTRUCTION-OF-GENOME-SCALE-METABOLIC-MODEL): PWY-8427
Organism: Corynebacterium pseudopelargi
12 reactions and 1 gene.

reaction | equation | compartment | EC | gene rule | PMID
(3R)-3-Hydroxybutanoyl-[acyl-carrier-protein] hydro-lyase | D-3-Hydroxyhexanoyl-[acp] ⇌ H2O + (2E)-Hexenoyl-[acp] | cytosol | 2.3.1.85, 2.3.1.86 | NZ_CP033898_1_502691_511651 | -
(3R)-3-Hydroxypalmitoyl-[acyl-carrier-protein] hydro-lyase | R-3-hydroxypalmitoyl-acyl-carrierprotein- ⇌ H2O + (2E)-Hexadecenoyl-[acp] | cytosol | 2.3.1.85, 2.3.1.86 | NZ_CP033898_1_502691_511651 | -
(3R)-3-Hydroxybutanoyl-[acyl-carrier-protein] hydro-lyase | (R)-3-Hydroxyoctanoyl-[acyl-carrier protein] → H2O + (2E)-Octenoyl-[acp] | cytosol | 2.3.1.85, 2.3.1.86 | NZ_CP033898_1_502691_511651 | -
(3R)-3-Hydroxypalmitoyl-[acyl-carrier-protein] hydro-lyase | HMA ⇌ H2O + (2E)-Tetradecenoyl-[acp] | cytosol | 2.3.1.85, 2.3.1.86 | NZ_CP033898_1_502691_511651 | -
(3R)-3-Hydroxypalmitoyl-[acyl-carrier-protein]:NADP+ oxidoreductase | NADP + R-3-hydroxypalmitoyl-acyl-carrierprotein- ⇌ H+ + NADPH + 3-oxohexadecanoyl-acp | cytosol | 2.3.1.85, 2.3.1.86 | NZ_CP033898_1_502691_511651 | -
(3R)-3-Hydroxyhexanoyl-[acyl-carrier-protein]:NADP+ oxidoreductase | NADP + D-3-Hydroxyhexanoyl-[acp] ⇌ H+ + NADPH + 3-Oxohexanoyl-[acp] | cytosol | 2.3.1.85, 2.3.1.86 | NZ_CP033898_1_502691_511651 | -
(3R)-3-Hydroxydecanoyl-[acyl-carrier-protein]:NADP+ oxidoreductase | H+ + NADPH + 3-oxodecanoyl-acp → NADP + (R)-3-Hydroxydecanoyl-[acyl-carrier protein] | cytosol | 2.3.1.85, 2.3.1.86 | NZ_CP033898_1_502691_511651 | -
(3R)-3-Hydroxybutanoyl-[acyl-carrier-protein] hydro-lyase | (R)-3-Hydroxydecanoyl-[acyl-carrier protein] ⇌ H2O + (2E)-Decenoyl-[acp] | cytosol | 2.3.1.85, 2.3.1.86 | NZ_CP033898_1_502691_511651 | -
(3R)-3-Hydroxybutanoyl-[acyl-carrier protein]:NADP+ oxidoreductase | NADP + (R)-3-Hydroxybutanoyl-[acyl-carrier protein] ⇌ H+ + NADPH + Acetoacetyl-ACP | cytosol | 2.3.1.85, 2.3.1.86 | NZ_CP033898_1_502691_511651 | -
(3R)-3-Hydroxydodecanoyl-[acyl-carrier-protein]:NADP+ oxidoreductase | NADP + D-3-Hydroxydodecanoyl-[acp] ⇌ H+ + NADPH + 3-oxododecanoyl-acp | cytosol | 2.3.1.85, 2.3.1.86 | NZ_CP033898_1_502691_511651 | -
(3R)-3-Hydroxyoctanoyl-[acyl-carrier-protein]:NADP+ oxidoreductase | NADP + (R)-3-Hydroxyoctanoyl-[acyl-carrier protein] ⇌ H+ + NADPH + 3-oxooctanoyl-acp | cytosol | 2.3.1.85, 2.3.1.86 | NZ_CP033898_1_502691_511651 | -
(3R)-3-Hydroxytetradecanoyl-[acyl-carrier-protein]:NADP+ oxidoreductase | NADP + HMA ⇌ H+ + NADPH + 3-oxotetradecanoyl-acp | cytosol | 2.3.1.85, 2.3.1.86 | NZ_CP033898_1_502691_511651 | -